A KEGG organism pathway
Organism: Halorhabdus tiamatea (Prokaryotes > Archaea > Methanobacteriota > Halorhabdus)
Genes are placed on KEGG's reference pathway by orthology. The organism may not use every step.
Only part of this genome's gene assignments is listed here.

[Reactions]
- D-Fructose => D-Fructose 6-phosphate. ATP + D-Fructose <=> ADP + D-Fructose 6-phosphate (R00760, EC 2.7.1.4). Catalysed by fructokinase: HTIA_0914.
- D-Fructose 1,6-bisphosphate <=> D-Glyceraldehyde 3-phosphate. D-Fructose 1,6-bisphosphate <=> Glycerone phosphate + D-Glyceraldehyde 3-phosphate (R01068, EC 4.1.2.13). Catalysed by fructose-bisphosphate aldolase / 2-amino-3,7-dideoxy-D-threo-hept-6-ulosonate synthase: HTIA_1098.
- D-Glyceraldehyde 3-phosphate <=> Glycerone phosphate (R01015, EC 5.3.1.1). Catalysed by triosephosphate isomerase (TIM): HTIA_0536, HTIA_0714.
- D-Fructose 1-phosphate <=> Glycerone phosphate + D-Glyceraldehyde (R02568, EC 4.1.2.13). Catalysed by fructose-bisphosphate aldolase / 2-amino-3,7-dideoxy-D-threo-hept-6-ulosonate synthase: HTIA_1098.
- D-Fructose 1-phosphate => D-Fructose 1,6-bisphosphate. ATP + D-Fructose 1-phosphate <=> ADP + D-Fructose 1,6-bisphosphate (R13203, EC 2.7.1.56). Catalysed by 1-phosphofructokinase: HTIA_0397.
- D-Sorbitol <=> D-Fructose. D-Sorbitol + NAD+ <=> D-Fructose + NADH + H+ (R00875, EC 1.1.1.14). Catalysed by L-iditol 2-dehydrogenase: HTIA_1662.
- alpha-D-Glucose <=> D-Fructose (R00878, EC 5.3.1.5). Catalysed by xylose isomerase: HTIA_2228.

This pathway is Fructose and mannose metabolism - Halorhabdus tiamatea.
KEGG pathway hti00051
Class: Metabolism > Carbohydrate metabolism
